# Pdcl2
Organism: Rattus norvegicus (translated from human by orthology)
Evidence: text mining, prediction, high-throughput screens or automatic expansion of pathway diagrams; not curated as such by hand
Identifier: F1M610

Text-mined or predicted regulation:
Transcription factors without a cited paper, each regulates transcription of Pdcl2: A0A8I5ZMQ8, Fos, Foxa1 [PAZAR, DoRothEA confidence D]